# Nitrogen metabolism - Cryptobacterium curtum
KEGG pathway ccu00910
Organism: Cryptobacterium curtum (Prokaryotes > Bacteria > Actinomycetota > Cryptobacterium)
Derived from the reference map by orthology, which does not show that the pathway is active here.
Class: Metabolism > Energy metabolism

Reactions
Nitrite => Ammonia. Ammonia + 2 H2O + 6 Ferricytochrome c <=> Nitrite + 6 Ferrocytochrome c + 6 H+ (R05712, EC 1.7.2.2). Catalysed by nitrite reductase (cytochrome c-552): Ccur_13420.
Carbamoyl phosphate => Carbamate. ATP + Carbamate <=> ADP + Carbamoyl phosphate (R01395, EC 2.7.2.2). Catalysed by carbamate kinase: Ccur_06560.
Ammonia => L-Glutamine. ATP + L-Glutamate + Ammonia <=> ADP + Orthophosphate + L-Glutamine (R00253, EC 6.3.1.2). Catalysed by glutamine synthetase: Ccur_01740, Ccur_08250.
L-Glutamate <=> Ammonia. L-Glutamate + NADP+ + H2O <=> 2-Oxoglutarate + Ammonia + NADPH + H+ (R00248, EC 1.4.1.4). Catalysed by glutamate dehydrogenase (NADP+): Ccur_07080.
Hydroxylamine => Ammonia. Ammonia + NAD+ + H2O <=> Hydroxylamine + NADH + H+ (R00143, EC 1.7.99.1). Catalysed by hydroxylamine reductase: Ccur_01080.
